Pathway: Carbapenem biosynthesis - Chondrocystis sp. NIES-4102
KEGG pathway chon00332
Organism: Chondrocystis sp. NIES-4102 (Prokaryotes > Bacteria > Cyanobacteriota > Chondrocystis)
Genes are placed on KEGG's reference pathway by orthology. The organism may not use every step.
Class: Metabolism > Biosynthesis of other secondary metabolites

Carbapenems are broad-spectrum beta-lactam antibiotics, which are often considered as the antibiotics of last resort. A naturally occurring carbapenem, thienamycin, was first discovered in Streptomyces cattleya. This diagram shows how a simple carbapenem, carbapenem-3-carboxylate, is synthesized from malonyl-CoA and pyrroline-5-carboxylate. For structurally complex carbapenems, such as thienamycin, olivanic acid, epi-thienamycin and carbapenems of the OA-6129 group, uncertainty remains about the mechanism and timing for the inversion of the C-5 carbapenam bridgehead, the desaturation of the C-2/C-3 bond and the attachment of the C-2 and C-6 side chains.

Reactions:
- L-Glutamate => L-Glutamyl 5-phosphate. ATP + L-Glutamate <=> ADP + L-Glutamyl 5-phosphate (R00239, EC 2.7.2.11). Catalysed by glutamate 5-kinase: NIES4102_16110.
- L-Glutamyl 5-phosphate => L-Glutamate 5-semialdehyde. L-Glutamate 5-semialdehyde + Orthophosphate + NADP+ <=> L-Glutamyl 5-phosphate + NADPH + H+ (R03313, EC 1.2.1.41). Catalysed by glutamate-5-semialdehyde dehydrogenase: NIES4102_10720, NIES4102_24970.
